Non-phosphorylated Entner-Doudoroff pathway in Euzebyella marina RN62

Genome GCF_003687485.1 (Bacteroidota); 10 of 11 orthologous groups present.

- Gdh, Glucose 1-dehydrogenase (COG1063; EC 1.1.1.47): D1013_RS11510 (WP_121848971.1, 338 aa), D1013_RS11525 (WP_121848974.1, 338 aa)
  (1) D-glucose + NADP(+) = D-glucono-1,5-lactone + NADPH + H(+). (2) D-glucose + NAD(+) = D-glucono-1,5-lactone + NADH + H(+)
- Gld, Glucose 1-dehydrogenase (COG2303; EC 1.1.5.9): D1013_RS02015 (WP_121847297.1, 569 aa), D1013_RS08635 (WP_121848443.1, 572 aa), D1013_RS10290 (WP_121848748.1, 566 aa), D1013_RS17705 (WP_121850090.1, 565 aa)
  a quinone + D-glucose = D-glucono-1,5-lactone + a quinol
- Gnl, Gluconolactonase (COG3386; EC 3.1.1.17): D1013_RS00825 (WP_121847079.1, 296 aa), D1013_RS00860 (WP_121847086.1, 301 aa), D1013_RS03005 (WP_205601268.1, 310 aa), D1013_RS06760 (WP_121848138.1, 331 aa), D1013_RS15595 (WP_225621536.1, 305 aa)
  D-glucono-1,5-lactone + H2O = D-gluconate + H(+)
- GntK, Gluconate kinase (COG3265; EC 2.7.1.12): D1013_RS11165 (WP_121848910.1, 165 aa)
  D-gluconate + ATP = 6-phospho-D-gluconate + ADP + H(+)
- GntF, Gluconate kinase (COG1070; EC 2.7.1.12): D1013_RS02345 (WP_121847357.1, 461 aa), D1013_RS18370 (WP_121850217.1, 495 aa)
  D-gluconate + ATP = 6-phospho-D-gluconate + ADP + H(+)
- Gad, Gluconate dehydratase (COG4948; EC 4.2.1.39): D1013_RS00715 (WP_121847057.1, 354 aa), D1013_RS02870 (WP_121847450.1, 440 aa), D1013_RS06750 (WP_121848136.1, 385 aa), D1013_RS10250 (WP_121848742.1, 336 aa), D1013_RS11445 (WP_121848960.1, 499 aa), D1013_RS13370 (WP_121849312.1, 350 aa), D1013_RS15625 (WP_121849716.1, 425 aa)
  D-gluconate = 2-dehydro-3-deoxy-D-gluconate + H2O
- CutA, Glyceraldehyde dehydrogenase large chain (COG1529; EC 1.2.99.8): D1013_RS02520 (WP_121847391.1, 751 aa), D1013_RS08590 (WP_121850669.1, 751 aa), D1013_RS09040 (WP_121848513.1, 725 aa), D1013_RS10350 (WP_121848760.1, 786 aa), D1013_RS12215 (WP_121849096.1, 744 aa), D1013_RS17055 (WP_121849976.1, 721 aa), D1013_RS18475 (WP_225621404.1, 724 aa)
  D-glyceraldehyde + A + H2O = (R)-glycerate + AH2 + H(+)
- CutB, Glyceraldehyde dehydrogenase medium chain (COG1319; EC 1.2.99.8): D1013_RS09045 (WP_121848514.1, 328 aa), D1013_RS10355 (WP_121848761.1, 266 aa)
  D-glyceraldehyde + A + H2O = (R)-glycerate + AH2 + H(+)
- CutC, Glyceraldehyde dehydrogenase small chain (COG2080; EC 1.2.99.8): D1013_RS02525 (WP_121847392.1, 154 aa), D1013_RS08570 (WP_121850667.1, 153 aa), D1013_RS09050 (WP_240467937.1, 188 aa), D1013_RS10345 (WP_121848759.1, 154 aa), D1013_RS12210 (WP_121850716.1, 153 aa), D1013_RS17060 (WP_121849977.1, 163 aa), D1013_RS18480 (WP_121850235.1, 157 aa)
  D-glyceraldehyde + A + H2O = (R)-glycerate + AH2 + H(+)
- GarK, Glycerate 2-kinase (COG1929; EC 2.7.1.165): D1013_RS13005 (WP_121849244.1, 373 aa)
  (R)-glycerate + ATP = (2R)-2-phosphoglycerate + ADP + H(+)
Not found in this genome: GckA (COG2379)
